Organism: Rattus rattus
Source: Rat Genome Database Pathway Ontology annotations
Evidence codes: ISO sequence orthology

Genes annotated directly: ISO from SMPDB (18):
Col1a1, F10, F12, F13a1, F13b, F2, F3, F5, F7, F8, F9, Fga, Fgb, Fgg, Klkb1, Plat, Plg, Vkorc1

Pathway: anistreplase pharmacodynamics pathway
The pathway of anistreplase-target interaction and of the biochemical or physiological responses to drug. An anithrombic drug, anistreplase cleaves a bond in plasminogen to form plasmin. Genetic variations can cause differences in the response of the organism to the drug.
Identifier: PW:0001664
Parent terms: is a anistreplase drug pathway
